Pathway: Lysine biosynthesis - Reichenbachiella agarivorans
KEGG pathway rek00300
Organism: Reichenbachiella agarivorans (Prokaryotes > Bacteria > Bacteroidota > Reichenbachiella)
Genes are placed on KEGG's reference pathway by orthology. The organism may not use every step.
Class: Metabolism > Amino acid metabolism

[Lysine biosynthesis, DAP aminotransferase pathway, aspartate => lysine (module M00527, complete in this genome)]
1. L-Aspartate => 4-Phospho-L-aspartate. ATP + L-Aspartate <=> ADP + 4-Phospho-L-aspartate (R00480, EC 2.7.2.4). Catalysed by aspartate kinase: N6H18_03215; bifunctional aspartokinase / homoserine dehydrogenase 1: thrA (N6H18_08470).
2. 4-Phospho-L-aspartate => L-Aspartate 4-semialdehyde. L-Aspartate 4-semialdehyde + Orthophosphate + NADP+ <=> 4-Phospho-L-aspartate + NADPH + H+ (R02291, EC 1.2.1.11). Catalysed by aspartate-semialdehyde dehydrogenase: N6H18_05305.
3. L-Aspartate 4-semialdehyde => (2S,4S)-4-Hydroxy-2,3,4,5-tetrahydrodipicolinate. L-Aspartate 4-semialdehyde + Pyruvate <=> (2S,4S)-4-Hydroxy-2,3,4,5-tetrahydrodipicolinate + H2O (R10147, EC 4.3.3.7). Catalysed by 4-hydroxy-tetrahydrodipicolinate synthase: dapA (N6H18_16295).
4. (2S,4S)-4-Hydroxy-2,3,4,5-tetrahydrodipicolinate => 2,3,4,5-Tetrahydrodipicolinate. 2,3,4,5-Tetrahydrodipicolinate + NAD+ + H2O <=> (2S,4S)-4-Hydroxy-2,3,4,5-tetrahydrodipicolinate + NADH + H+ (R04198, EC 1.17.1.8). Catalysed by 4-hydroxy-tetrahydrodipicolinate reductase: dapB (N6H18_15320). Alternatively: 2,3,4,5-Tetrahydrodipicolinate + NADP+ + H2O <=> (2S,4S)-4-Hydroxy-2,3,4,5-tetrahydrodipicolinate + NADPH + H+ (R04199, EC 1.17.1.8). Catalysed by 4-hydroxy-tetrahydrodipicolinate reductase: dapB.
5. 2,3,4,5-Tetrahydrodipicolinate <=> LL-2,6-Diaminoheptanedioate. LL-2,6-Diaminoheptanedioate + 2-Oxoglutarate <=> 2,3,4,5-Tetrahydrodipicolinate + L-Glutamate + H2O (R07613, EC 2.6.1.83). Catalysed by LL-diaminopimelate aminotransferase: N6H18_14795.
6. LL-2,6-Diaminoheptanedioate <=> meso-2,6-Diaminoheptanedioate (R02735, EC 5.1.1.7). Catalysed by diaminopimelate epimerase: dapF (N6H18_04045).
7. meso-2,6-Diaminoheptanedioate => L-Lysine. meso-2,6-Diaminoheptanedioate <=> L-Lysine + CO2 (R00451, EC 4.1.1.20). Catalysed by diaminopimelate decarboxylase: lysA (N6H18_02835).

[Lysine biosynthesis, succinyl-DAP pathway, aspartate => lysine (module M00016, partly present)]
1. L-Aspartate => 4-Phospho-L-aspartate. Reaction R00480 (N6H18_03215, thrA), as in step 1 of module M00527.
2. 4-Phospho-L-aspartate => L-Aspartate 4-semialdehyde. Reaction R02291 (N6H18_05305), as in step 2 of module M00527.
3. L-Aspartate 4-semialdehyde => (2S,4S)-4-Hydroxy-2,3,4,5-tetrahydrodipicolinate. Reaction R10147 (dapA), as in step 3 of module M00527.
4. (2S,4S)-4-Hydroxy-2,3,4,5-tetrahydrodipicolinate => 2,3,4,5-Tetrahydrodipicolinate. Reaction R04198 (dapB), as in step 4 of module M00527. Alternatively: Reaction R04199 (dapB), as in step 4 of module M00527.
5. 2,3,4,5-Tetrahydrodipicolinate => N-Succinyl-2-L-amino-6-oxoheptanedioate. Succinyl-CoA + 2,3,4,5-Tetrahydrodipicolinate + H2O <=> CoA + N-Succinyl-2-L-amino-6-oxoheptanedioate (R04365, EC 2.3.1.117). Catalysed by 2,3,4,5-tetrahydropyridine-2,6-dicarboxylate N-succinyltransferase: N6H18_14370.
6. N-Succinyl-2-L-amino-6-oxoheptanedioate <=> N-Succinyl-LL-2,6-diaminoheptanedioate. N-Succinyl-LL-2,6-diaminoheptanedioate + 2-Oxoglutarate <=> N-Succinyl-2-L-amino-6-oxoheptanedioate + L-Glutamate (R04475, EC 2.6.1.17). Catalysed by acetylornithine/N-succinyldiaminopimelate aminotransferase: N6H18_13320.
7. N-Succinyl-LL-2,6-diaminoheptanedioate => LL-2,6-Diaminoheptanedioate. Reaction R02734. No gene is listed for this step.
8. LL-2,6-Diaminoheptanedioate <=> meso-2,6-Diaminoheptanedioate. Reaction R02735 (dapF), as in step 6 of module M00527.
9. meso-2,6-Diaminoheptanedioate => L-Lysine. Reaction R00451 (lysA), as in step 7 of module M00527.

[Further reactions]
- meso-2,6-Diaminoheptanedioate => UDP-N-acetylmuramoyl-L-alanyl-gamma-D-glutamyl-meso-2,6-diaminopimelate. ATP + UDP-N-acetylmuramoyl-L-alanyl-D-glutamate + meso-2,6-Diaminoheptanedioate <=> ADP + Orthophosphate + UDP-N-acetylmuramoyl-L-alanyl-gamma-D-glutamyl-meso-2,6-diaminopimelate (R02788, EC 6.3.2.13). Catalysed by UDP-N-acetylmuramoyl-L-alanyl-D-glutamate--2,6-diaminopimelate ligase: N6H18_10290.
- UDP-N-acetylmuramoyl-L-alanyl-gamma-D-glutamyl-meso-2,6-diaminopimelate => UDP-N-acetylmuramoyl-L-alanyl-D-glutamyl-6-carboxy-L-lysyl-D-alanyl-D-alanine. ATP + UDP-N-acetylmuramoyl-L-alanyl-gamma-D-glutamyl-meso-2,6-diaminopimelate + D-Alanyl-D-alanine <=> ADP + Orthophosphate + UDP-N-acetylmuramoyl-L-alanyl-D-glutamyl-6-carboxy-L-lysyl-D-alanyl-D-alanine (R04617, EC 6.3.2.10). Catalysed by Alr-MurF fusion protein: N6H18_01540; UDP-N-acetylmuramoyl-tripeptide--D-alanyl-D-alanine ligase: murF (N6H18_04625).
- L-Homoserine <=> L-Aspartate 4-semialdehyde. L-Homoserine + NAD+ <=> L-Aspartate 4-semialdehyde + NADH + H+ (R01773, EC 1.1.1.3). Catalysed by bifunctional aspartokinase / homoserine dehydrogenase 1: thrA.
- L-Homoserine <=> L-Aspartate 4-semialdehyde. L-Homoserine + NADP+ <=> L-Aspartate 4-semialdehyde + NADPH + H+ (R01775, EC 1.1.1.3). Catalysed by bifunctional aspartokinase / homoserine dehydrogenase 1: thrA.

[Compounds on the reference map, across all species]
Acetyl-CoA; 2-Oxoglutarate; L-Lysine; L-Aspartate; L-Homoserine; 2-Oxoadipate; L-Aspartate 4-semialdehyde; N6-(L-1,3-Dicarboxypropyl)-L-lysine; LL-2,6-Diaminoheptanedioate; meso-2,6-Diaminoheptanedioate; L-2-Aminoadipate; (R)-2-Hydroxybutane-1,2,4-tricarboxylate; 4-Phospho-L-aspartate; L-2-Amino-6-oxoheptanedioate; 2,3,4,5-Tetrahydrodipicolinate; (Z)-But-1-ene-1,2,4-tricarboxylate; L-2-Aminoadipate 6-semialdehyde; N6-Acetyl-LL-2,6-diaminoheptanedioate; N-Succinyl-LL-2,6-diaminoheptanedioate; N-Succinyl-2-L-amino-6-oxoheptanedioate; UDP-N-acetylmuramoyl-L-alanyl-gamma-D-glutamyl-meso-2,6-diaminopimelate; UDP-N-acetylmuramoyl-L-alanyl-D-glutamyl-6-carboxy-L-lysyl-D-alanyl-D-alanine; alpha-Aminoadipoyl-S-acyl enzyme; N-Acetyl-L-2-amino-6-oxopimelate; L-2-Aminoadipate adenylate; Homoisocitrate; L-Pyrrolysine; LysW-gamma-L-alpha-aminoadipate; LysW-gamma-L-alpha-aminoadipyl 6-phosphate; LysW-gamma-L-alpha-aminoadipate 6-semialdehyde; LysW-gamma-L-lysine; (2S,4S)-4-Hydroxy-2,3,4,5-tetrahydrodipicolinate; (2R,3R)-3-Methylornithine; (2R,3R)-3-Methylornithinyl-N6-lysine; (2R,3R)-3-Methylglutamyl-5-semialdehyde-N6-lysine

[Modules complete in this genome]
- Lysine biosynthesis, DAP aminotransferase pathway, aspartate => lysine (M00527)

[Related pathways]
- Glycolysis / Gluconeogenesis; Citrate cycle (TCA cycle); Alanine, aspartate and glutamate metabolism; Glycine, serine and threonine metabolism; Lysine degradation; Peptidoglycan biosynthesis; Pyruvate metabolism
